# Predicted complex YTHDF1-YTHDF2-YTHDF3-ZC3H7A and others
Organism: Homo sapiens
Complex Portal accession: CPX-20729

Components:
1. YTHDF3 (YTH domain-containing family protein 3, UniProt Q7Z739)
2. ZNF598 (E3 ubiquitin-protein ligase ZNF598, UniProt Q86UK7)
3. ZC3H7A (Zinc finger CCCH domain-containing protein 7A, UniProt Q8IWR0)
4. YTHDF1 (YTH domain-containing family protein 1, UniProt Q9BYJ9)
5. YTHDF2 (YTH domain-containing family protein 2, UniProt Q9Y5A9)

hu.MAP: huMAP3_00843.1
Evidence: machine learning method evidence used in automatic assertion (ECO:0008004)